Drug metabolism - cytochrome P450 in Hydra magnipapillata
Subsystem of Path2Models BMID000000142018, a genome-scale metabolic model of Hydra magnipapillata. It holds 8 reactions and 8 genes.
The model assigns no subsystems; reactions are grouped by the KEGG pathway of their KEGG reaction, so a group may be only a fragment of its pathway. Arrows are two-way because the pipeline did not curate directions.

reaction | equation | compartment | EC | gene rule | PMID
tamoxifen,NADPH:oxygen oxidoreductase (N-oxide-forming) | H(+) + H2O + tamoxifen N-oxide + NADP(+) ⇌ H(+) + tamoxifen + dioxygen + NADPH | intracellular | 1.14.13.8 | 100201422 | -
4-glutathionyl cyclophosphamide hydrolase | H2O + 4-Glutathionyl cyclophosphamide ⇌ Aldophosphamide + glutathione | intracellular | 2.5.1.18 | 100202688 or 100203517 or 100204376 or 100211994 or 100214097 | -
carboxyphosphamide:NAD+ oxidoreductase | H2O + Aldophosphamide + NAD(+) ⇌ H(+) + H(+) + NADH(2-) + Carboxyphosphamide | intracellular | 1.2.1.5 | 100208414 | -
carboxyphosphamide:NADP+ oxidoreductase | H2O + Aldophosphamide + NADP(+) ⇌ H(+) + H(+) + NADPH + Carboxyphosphamide | intracellular | 1.2.1.5 | 100208414 | -
alcophosphamide:NAD+ oxidoreductase | H(+) + NADH(2-) + Aldophosphamide ⇌ Alcophosphamide + NAD(+) | intracellular | 1.1.1.1 | 100199970 | -
2-phenyl-1,3-propanediol monocarbamate:NAD+ oxidoreductase | H(+) + NADH(2-) + 3-Carbamoyl-2-phenylpropionaldehyde ⇌ 2-Phenyl-1,3-propanediol monocarbamate + NAD(+) | intracellular | 1.1.1.1 | 100199970 | -
4-hydroxy-5-phenyltetrahydro-1,3-oxazin-2-one:NAD+ oxidoreductase | H(+) + NADH(2-) + 5-Phenyl-1,3-oxazinane-2,4-dione ⇌ 4-Hydroxy-5-phenyltetrahydro-1,3-oxazin-2-one + NAD(+) | intracellular | 1.1.1.1 | 100199970 | -
3-carbamoyl-2-phenylpropionaldehyde:NAD+ oxidoreductase | H2O + 3-Carbamoyl-2-phenylpropionaldehyde + NAD(+) ⇌ H(+) + H(+) + NADH(2-) + 3-Carbamoyl-2-phenylpropionic acid | intracellular | 1.2.1.5 | 100208414 | -

Genes: 100208414, 100201422, 100202688, 100203517, 100204376, 100211994, 100214097, 100199970